DUMP biosynthesis in Aeromicrobium flavum

Class: Pyrimidine metabolism. Proteins placed by automatic annotation (unreviewed entries).

Sub-pathway: dUMP from dCTP
Step 1 of 1: dCTP deaminase (dUMP-forming) (EC 3.5.4.30). Genes: dcd (AFL01nite_25690, A0A512HXS6)
  dCTP + 2 H2O = dUMP + NH4(+) + diphosphate [RHEA:19205]

Sub-pathway: dUMP from dCTP (dUTP route)
Step 2 of 2: dUTP diphosphatase (EC 3.6.1.23). Genes: dut (AFL01nite_23690, A0A512HX69)
  dUTP + H2O = dUMP + diphosphate + H(+) [RHEA:10248]
